inositol diphosphates biosynthesis

Organism: Zea mays CML69
Source: MaizeGDB_E2P2_CML69 E2P2 pathway table (computationally predicted pathway/genome database)

Reaction steps:
1. ATP + D-myo-inositol 1,3,4,5,6-pentakisphosphate => a diphospho-1D-myo-inositol tetrakisphosphate + ADP (EC 2.7.1; RXN-4941)
   no enzyme is linked to this step in the database
2. ATP + D-myo-inositol 1,3,4,5,6-pentakisphosphate => ADP + phytate + H+ (EC 2.7.1.158; RXN-7163)
   enzyme: inositol-pentakisphosphate 2-kinase, encoded by Zm00020ab068220, Zm00020ab440090
3. ATP + phytate => ADP + 1D-myoinositol 5-diphosphate 1,2,3,4,6-pentakisphosphate (EC 2.7.4.21; 2.7.1.152-RXN)
   enzyme: inositol-hexakisphosphate 5-kinase, encoded by Zm00020ab054000, Zm00020ab152930
4. ATP + phytate => ADP + 1D-myo-inositol 1-diphosphate 2,3,4,5,6-pentakisphosphate (EC 2.7.4.24; RXN-10972)
   no enzyme is linked to this step in the database
   follows step 2
5. 1D-myo-inositol 1-diphosphate 2,3,4,5,6-pentakisphosphate + ATP => 1D-myo-inositol 1,5-bis(diphosphate) 2,3,4,6-tetrakisphosphate + ADP (EC 2.7.4.21, 2.7.4.24; RXN-10974)
   no enzyme is linked to this step in the database
6. ATP + phytate + H+ => ADP + 1D-myo-inositol 3-diphosphate 1,2,4,5,6-pentakisphosphate (EC 2.7.4; RXN-10971)
   no enzyme is linked to this step in the database
   follows step 2
7. 1D-myo-inositol 3-diphosphate 1,2,4,5,6-pentakisphosphate + ATP => 3,5-bisdiphosphoinositol-1D-myo-inositol 2,3,4,6-tetrakisphosphate + ADP + H+ (EC 2.7.4.24; RXN-10973)
   no enzyme is linked to this step in the database
8. 1D-myoinositol 5-diphosphate 1,2,3,4,6-pentakisphosphate + ATP => 1D-myo-inositol 1,5-bis(diphosphate) 2,3,4,6-tetrakisphosphate + ADP (EC 2.7.4.24; 2.7.4.24-RXN)
   enzyme: diphosphoinositol-pentakisphosphate 1-kinase, encoded by Zm00020ab054000, Zm00020ab152930
   follows step 3

Genes (4): Zm00020ab068220, Zm00020ab440090, Zm00020ab054000, Zm00020ab152930

Identifier: PWY-6369
Synonyms: diphosphorylated inositol polyphosphates biosynthesis; inositol pyrophosphates biosynthesis
Pathway class: Cyclitol Biosynthesis
Evidence in the reference record: computational

Summary (from the reference record of this pathway):
In the early 1990s, two groups working independently discovered a novel subgroup of the inositol phosphate signaling family in which diphosphate groups are added to D-myo-inositol 1,3,4,5,6-pentakisphosphate and 1D-myo-inositol 1,2,3,4,5,6-hexakisphosphate [PMID 8440693, 8382679], forming compounds that are now known as "inositol pyrophosphates" or "diphosphoinositol polyphosphates" [PMID 16429326]. These molecules have been reported to be involved in the regulation of vesicle trafficking [PMID 12391334], transcription [PMID 12828642], chemotaxis [PMID 13678580], telomere maintenance [PMID 15561716, 15665079], apoptosis [PMID 15533939, 11337497], and DNA repair [PMID 11851397], and to mediate environmental stress responses [PMID 11956213, 15316027, 15342793, 15936174].

The concentration of the molecules appear to be tightly regulated with an extremely rapid turnover [PMID 19326391]. By inhibiting the enzymes that remove the pyrophosphate groups (encoded by NUDT3, NUDT4, NUDT10 and NUDT11) it was possible to calculate that their cellular pools were normally turning over at least 10 times every 40 min [PMID 8343137].

The pathway that leads to the biosynthesis of inositol pyrophosphates has been illucidated. Two main classes of enzymes are involved in yeast and mammals: 5-kinases (encoded in mammals by IP6K1, IP6K2 and IP6K3, and in yeast by KcsI) [PMID 10574768, 11502751] and 1/3 kinases (encoded in mammals by PPIP5K1 and PPIP5K2 and in yeast by Vip1) [PMID 17412958, 18981179].

All of these enzymes can phosphorylate 1D-myo-inositol 1,2,3,4,5,6-hexakisphosphate, generating either 1D-myoinositol 5-diphosphate 1,2,3,4,6-pentakisphosphate (in the case of IP6K) or a mixture of 1D-myo-inositol 1-diphosphate 2,3,4,5,6-pentakisphosphate and 1D-myo-inositol 3-diphosphate 1,2,4,5,6-pentakisphosphate (in the case of PPIP5K). These compounds, which contain a single pyrophosphate, are also known simply as InsP7. In addition, each enzyme class can continue to phosphorylate the product of the other enzyme class, resulting in a mixture of 1D-myo-inositol 1,5-bis(diphosphate) 2,3,4,6-tetrakisphosphate and 3,5-bisdiphosphoinositol-1D-myo-inositol 2,3,4,6-tetrakisphosphate, also known as InsP8 [PMID 18981179].

Another inositol pyrophosphate that is found in cells is a diphospho-1D-myo-inositol tetrakisphosphate, whose exact stereomeric structure has not been defined yet. This compound is synthesized from D-myo-inositol 1,3,4,5,6-pentakisphosphate by the three IP6K [PMID 10827188], as well as the inositol 1,3,4,6-tetrakisphosphate 5-kinase (IPMK) [PMID 11226235].
